A KEGG organism pathway
Organism: Galeopterus variegatus (Sunda flying lemur) (Eukaryotes > Animals > Mammals > Dermoptera)
Derived from the reference map by orthology, which does not show that the pathway is active here.

Interactions and regulation (reference wiring, genes placed by orthology):
* Key: -> activation, -| inhibition, => induced expression, =| repressed expression, --- binding, -+- dissociation, ..> indirect effect, -/- lost interaction, ... state change.
* DRD2/CNR1 -> GNAI3 group (GNAI3, GNAI1, GNAI2, GNAO1)
* Calcium cation --- CALM1 group (CALM1, CALML4, CALM3, CALML6, CALML5, 103601309 [CALM], 103601992 [CALM])
* CALM1 group -> ADCY1 group (ADCY1, ADCY2, ADCY3, ADCY4, ADCY5, ADCY6, ADCY7, ADCY8, ADCY9, 103583204 [ADCY7])
* ADCY1 group -> 3',5'-Cyclic AMP
* 3',5'-Cyclic AMP -> 103595451 [RAPGEF3]/103586837 [RAPGEF4]
* 103595451 [RAPGEF3]/103586837 [RAPGEF4] -> RAP1A/RAP1B
* MRAS -| RAPGEF5
* RAPGEF5 -> RAP1A/RAP1B
* GDP --- RAP1A/RAP1B
* DOCK4 -> RAP1A/RAP1B
* RAP1GAP -> RAP1A/RAP1B
* RAP1A/RAP1B -> APBB1IP; ARAP3; the complex of SRC + FARP2/103609389 [FARP2]; the complex of VAV3/VAV1/VAV2 + TIAM1; KRIT1; RGS14; RASSF5; PRKD2/PRKD3/PRKD1; BRAF; MAP2K3/MAP2K6; PIK3CD group (PIK3CD, PIK3CA, PIK3CB, PIK3R3, PIK3R2, PIK3R1)
* RAP1A/RAP1B -| ID1; RALGDS/103581819 [RALGDS]
* RALGDS/103581819 [RALGDS] -> RALB/103596226 [RALA]; RAC1/RAC2/RAC3
* ID1 -| THBS1
* ARAP3 -> RHOA
* RHOA -> ACTG1/103593038 [ACTB_G1]
* APBB1IP -> TLN1/103608330 [TLN]; PFN1 group (PFN1, PFN3, PFN4, 103608474 [PFN]); VASP/ENAH/EVL
* TLN1/103608330 [TLN] -> ITGA2B/ITGB3
* VASP/ENAH/EVL -> ACTG1/103593038 [ACTB_G1]
* PFN1 group -> ACTG1/103593038 [ACTB_G1]
* the complex of SRC + FARP2/103609389 [FARP2] -> 103598977 [CDC42]
* 103598977 [CDC42] -> ACTG1/103593038 [ACTB_G1]; the complex of PRKCI/103610061 [PRKCZ] + PARD6B group (PARD6B, PARD6A, PARD6G, 103586292 [PARD6]) + PARD3
* RASSF5 -> ITGAL group (ITGAL, ITGAM, ITGB2, ITGB1)
* RGS14 -> ITGAL group
* KRIT1 -> CTNNB1
* CTNNB1 -> CDH1
* the complex of VAV3/VAV1/VAV2 + TIAM1 -> RAC1/RAC2/RAC3
* RAC1/RAC2/RAC3 -> the complex of PRKCI/103610061 [PRKCZ] + PARD6B group + PARD3
* PIK3CD group -> AKT3 group (AKT3, AKT1, AKT2, 103605698 [AKT])
* MAP2K3/MAP2K6 -> MAPK12 group (MAPK12, MAPK11, MAPK13, MAPK14)
* BRAF -> MAP2K1/MAP2K2
* MAP2K1/MAP2K2 -> MAPK1/MAPK3 (phosphorylation)
* PRKD2/PRKD3/PRKD1 -> ITGAL group
* F2R group (F2R, F2RL3, P2RY1, FPR1, LPAR1, LPAR2, LPAR3, LPAR4, ADORA2A, ADORA2B, 103610123 [F2R]) -> GNAS/103608866 [GNAS]; GNAQ
* GNAQ -> PLCB3 group (PLCB3, PLCB1, PLCB4, 103588545 [PLCB], 103591300 [PLCB])
* PLCB3 group -> Diacylglycerol; Calcium cation
* Calcium cation -> RASGRP2
* RASGRP2 -> RAP1A/RAP1B
* Diacylglycerol -> 103586838 [RASGRP3]/103597236 [RASGRP3]
* 103586838 [RASGRP3]/103597236 [RASGRP3] -> RAP1A/RAP1B
* GNAS/103608866 [GNAS] -> ADCY1 group
* SIPA1L1 -> RAP1A/RAP1B
* SIPA1 -> RAP1A/RAP1B
* SIPA1L2 -> RAP1A/RAP1B
* EGF group (EGF, FGF1, FGF5, FGF7, FGF20, FGF9, FGF17, FGF18, FGF8, FGF16, FGF10, FGF3, FGF6, FGF22, FGF19, FGF21, FGF23, NGF, IGF1, PDGFA, PDGFB, PDGFD, PDGFC, CSF1, KITLG, VEGFA, VEGFB, PGF, VEGFC, VEGFD, HGF, ANGPT1, ANGPT2, EFNA5, EFNA3, EFNA4, EFNA1, 103604998 [FGF], 103611005 [ANGPT4]) -> EGFR group (EGFR, FGFR1, FGFR2, FGFR3, FGFR4, NGFR, IGF1R, PDGFRA, PDGFRB, CSF1R, KIT, FLT1, FLT4, KDR, MET, TEK, EPHA2, 103604776 [EGFR], 103581771 [NGFR], 103604564 [INSR])
* EGFR group -> PLCB3 group; CRKL/CRK
* CRKL/CRK -> RAPGEF1/103581226 [RAPGEF1]/103605897 [RAPGEF1]
* RAPGEF1/103581226 [RAPGEF1]/103605897 [RAPGEF1] -> RAP1A/RAP1B
* CDH1 -> RAPGEF1/103581226 [RAPGEF1]/103605897 [RAPGEF1]
* CTNND1 -> CDH1
* 103582933 [TRAV]/103604227 [TRAV]/103605353 [TRBV] -> LAT
* LAT -> the complex of LCP2 + FYB1 + SKAP1
* CTNNB1 -> MAGI1/MAGI2/103605271 [MAGI3]
* MAGI1/MAGI2/103605271 [MAGI3] -> RAPGEF2
* RAPGEF2 -> RAP1A/RAP1B
* PLCG1 -> Diacylglycerol; Calcium cation
* Diacylglycerol -> PRKCA group (PRKCA, PRKCB, PRKCG, 103583388 [PRKCG])
* PRKCA group -> PRKD2/PRKD3/PRKD1
* PRKD2/PRKD3/PRKD1 -> RAP1A/RAP1B
* the complex of LCP2 + SKAP1 -> RAP1A/RAP1B
* GTP --- RAP1A/RAP1B
* HRAS group (HRAS, KRAS, NRAS, RRAS) -> BRAF; RAF1
* HRAS group --- GTP
* RAF1 -> MAP2K1/MAP2K2

Genes:
* PIK3CD (103586572): phosphatidylinositol 4,5-bisphosphate 3-kinase catalytic subunit delta isoform isoform X1 [K00922; EC 2.7.1.153]
* PIK3CA (103586784): phosphatidylinositol 4,5-bisphosphate 3-kinase catalytic subunit alpha isoform [K00922; EC 2.7.1.153]
* PIK3CB (103587883): phosphatidylinositol 4,5-bisphosphate 3-kinase catalytic subunit beta isoform [K00922; EC 2.7.1.153]
* PLCG1 (103606318): 1-phosphatidylinositol 4,5-bisphosphate phosphodiesterase gamma-1 isoform X1 [K01116; EC 3.1.4.11]
* CTNNB1 (103600945): catenin beta-1 isoform X1 [K02105]
* CALM1 (103588449): calmodulin [K02183]
* CALML4 (103591330): calmodulin-like protein 4 isoform X1 [K02183]
* CALM3 (103592983): LOW QUALITY PROTEIN: calmodulin [K02183]
* CALML6 (103599723): LOW QUALITY PROTEIN: calmodulin-like protein 6 [K02183]
* 103601309: calmodulin-like protein 3 [K02183]
* CALML5 (103601310): calmodulin-like protein 5 [K02183]
* 103601992: calmodulin-like [K02183]
* NGF (103591972): beta-nerve growth factor [K02582]
* 103581771: tumor necrosis factor receptor superfamily member 16 [K02583]
* NGFR (103582159): tumor necrosis factor receptor superfamily member 16 [K02583]
* PIK3R3 (103585463): LOW QUALITY PROTEIN: phosphatidylinositol 3-kinase regulatory subunit gamma [K02649]
* PIK3R2 (103593683): phosphatidylinositol 3-kinase regulatory subunit beta [K02649]
* PIK3R1 (103608454): phosphatidylinositol 3-kinase regulatory subunit alpha isoform X1 [K02649]
* PRKCA (103599847): protein kinase C alpha type [K02677; EC 2.7.11.13]
* HRAS (103610513): GTPase HRas isoform X1 [K02833]
* F2R (103604130): LOW QUALITY PROTEIN: proteinase-activated receptor 1 [K03914]
* 103610123: LOW QUALITY PROTEIN: proteinase-activated receptor 1-like [K03914]
* DRD2 (103606886): D(2) dopamine receptor isoform X1 [K04145]
* FPR1 (103599541): fMet-Leu-Phe receptor [K04172]
* F2RL3 (103594368): proteinase-activated receptor 4 [K04236]
* PARD3 (103587257): partitioning defective 3 homolog isoform X1 [K04237]
* ADORA2A (103591926): adenosine receptor A2a [K04266]
* ADORA2B (103588970): adenosine receptor A2b [K04267]
* P2RY1 (103600462): P2Y purinoceptor 1 [K04270]
* LPAR4 (103594330): lysophosphatidic acid receptor 4 [K04275]
* CNR1 (103599786): cannabinoid receptor 1 [K04277]
* LPAR1 (103595136): lysophosphatidic acid receptor 1 [K04289]
* LPAR2 (103588129): lysophosphatidic acid receptor 2 [K04291]
* LPAR3 (103599684): lysophosphatidic acid receptor 3 [K04294]
* 103586837: Rap guanine nucleotide exchange factor 4 [K04351]
* RAP1A (103589910): ras-related protein Rap-1A [K04353]
* EGF (103588497): pro-epidermal growth factor isoform X1 [K04357]
* FGF5 (103586304): fibroblast growth factor 5 isoform X1 [K04358]
* FGF7 (103588673): fibroblast growth factor 7 [K04358]
* FGF20 (103588746): fibroblast growth factor 20 [K04358]
* FGF9 (103591744): fibroblast growth factor 9 [K04358]
* FGF17 (103593962): fibroblast growth factor 17 [K04358]
* FGF18 (103594351): fibroblast growth factor 18 [K04358]
* FGF8 (103595413): fibroblast growth factor 8 [K04358]
* FGF16 (103597068): fibroblast growth factor 16 [K04358]
* FGF10 (103602136): fibroblast growth factor 10 isoform X1 [K04358]
* 103604998: fibroblast growth factor [K04358]
* FGF3 (103604999): fibroblast growth factor 3 [K04358]
* FGF6 (103609408): fibroblast growth factor 6 [K04358]
* FGF22 (103610085): fibroblast growth factor 22 [K04358]
* PDGFA (103595105): platelet-derived growth factor subunit A isoform X1 [K04359]
* EGFR (103595295): epidermal growth factor receptor [K04361; EC 2.7.10.1]
* 103604776: epidermal growth factor receptor-like [K04361; EC 2.7.10.1]
* FGFR1 (103598755): fibroblast growth factor receptor 1 [K04362; EC 2.7.10.1]
* PDGFRA (103589787): platelet-derived growth factor receptor alpha [K04363; EC 2.7.10.1]
* BRAF (103596180): serine/threonine-protein kinase B-raf isoform X1 [K04365; EC 2.7.11.1]
* RAF1 (103590618): RAF proto-oncogene serine/threonine-protein kinase [K04366; EC 2.7.11.1]
* MAP2K1 (103596129): dual specificity mitogen-activated protein kinase kinase 1 [K04368; EC 2.7.12.2]
* MAP2K2 (103600170): dual specificity mitogen-activated protein kinase kinase 2 isoform X1 [K04369; EC 2.7.12.2]
* MAPK1 (103592192): mitogen-activated protein kinase 1 [K04371; EC 2.7.11.24]
* MAPK3 (103600324): mitogen-activated protein kinase 3 [K04371; EC 2.7.11.24]
* RAC1 (103594082): ras-related C3 botulinum toxin substrate 1 [K04392]
* 103598977: cell division control protein 42 homolog isoform X1 [K04393]
* MAP2K3 (103599172): dual specificity mitogen-activated protein kinase kinase 3 [K04432; EC 2.7.12.2]
* MAP2K6 (103583282): dual specificity mitogen-activated protein kinase kinase 6 [K04433; EC 2.7.12.2]
* CRKL (103592708): crk-like protein [K04438]
* CRK (103608491): adapter molecule crk isoform X1 [K04438]
* MAPK12 (103587477): mitogen-activated protein kinase 12 isoform X1 [K04441; EC 2.7.11.24]
* MAPK11 (103587478): mitogen-activated protein kinase 11 isoform X1 [K04441; EC 2.7.11.24]
* MAPK13 (103607428): mitogen-activated protein kinase 13 isoform X1 [K04441; EC 2.7.11.24]
* MAPK14 (103607442): mitogen-activated protein kinase 14 isoform X1 [K04441; EC 2.7.11.24]
* AKT3 (103590279): RAC-gamma serine/threonine-protein kinase [K04456; EC 2.7.11.1]
* AKT1 (103596384): RAC-alpha serine/threonine-protein kinase [K04456; EC 2.7.11.1]
* AKT2 (103598325): RAC-beta serine/threonine-protein kinase isoform X1 [K04456; EC 2.7.11.1]
* 103605698: RAC-gamma serine/threonine-protein kinase-like [K04456; EC 2.7.11.1]
* RHOA (103584948): transforming protein RhoA [K04513]
* 103604564: insulin receptor [K04527; EC 2.7.10.1]
* GNAO1 (103590972): guanine nucleotide-binding protein G(o) subunit alpha isoform X1 [K04534]
* GNAI3 (103585560): guanine nucleotide-binding protein G(k) subunit alpha [K04630]
* GNAI1 (103588331): guanine nucleotide-binding protein G(i) subunit alpha-1 [K04630]
* GNAI2 (103593713): guanine nucleotide-binding protein G(i) subunit alpha-2 isoform X1 [K04630]
* GNAS (103608810): guanine nucleotide-binding protein G(s) subunit alpha isoforms XLas isoform X1 [K04632]
* 103608866: neuroendocrine secretory protein 55 [K04632]
* GNAQ (103587098): guanine nucleotide-binding protein G(q) subunit alpha [K04634]
* ID1 (103602994): DNA-binding protein inhibitor ID-1 [K04680]
* IGF1R (103595208): insulin-like growth factor 1 receptor isoform X1 [K05087; EC 2.7.10.1]
* PDGFRB (103585042): platelet-derived growth factor receptor beta isoform X1 [K05089; EC 2.7.10.1]
* CSF1R (103585043): macrophage colony-stimulating factor 1 receptor [K05090; EC 2.7.10.1]
* KIT (103595701): mast/stem cell growth factor receptor Kit isoform X1 [K05091; EC 2.7.10.1]
* FGFR2 (103601242): fibroblast growth factor receptor 2 isoform X1 [K05093; EC 2.7.10.1]
* FGFR3 (103587648): fibroblast growth factor receptor 3 [K05094; EC 2.7.10.1]
* FGFR4 (103593101): fibroblast growth factor receptor 4 isoform X1 [K05095; EC 2.7.10.1]
* FLT1 (103596721): vascular endothelial growth factor receptor 1 [K05096; EC 2.7.10.1]
* FLT4 (103590309): vascular endothelial growth factor receptor 3 [K05097; EC 2.7.10.1]
* KDR (103603020): vascular endothelial growth factor receptor 2 [K05098; EC 2.7.10.1]
* MET (103597189): hepatocyte growth factor receptor [K05099; EC 2.7.10.1]
* EPHA2 (103604709): ephrin type-A receptor 2 [K05103; EC 2.7.10.1]
* TEK (103588261): angiopoietin-1 receptor [K05121; EC 2.7.10.1]
* GRIN1 (103593496): glutamate receptor ionotropic, NMDA 1 isoform X1 [K05208]
* GRIN2A (103590387): glutamate receptor ionotropic, NMDA 2A [K05209]
* GRIN2B (103592420): glutamate receptor ionotropic, NMDA 2B [K05210]
* VEGFA (103585760): LOW QUALITY PROTEIN: vascular endothelial growth factor A [K05448]
* VEGFC (103597355): vascular endothelial growth factor C [K05449]
* VEGFD (103604028): vascular endothelial growth factor D [K05449]
* PDGFD (103586679): platelet-derived growth factor D isoform X1 [K05450]
* PDGFC (103590948): platelet-derived growth factor C isoform X1 [K05450]
* CSF1 (103585638): macrophage colony-stimulating factor 1 isoform X1 [K05453]
* IGF1 (103601524): insulin-like growth factor I isoform X1 [K05459]
* HGF (103587362): hepatocyte growth factor isoform X1 [K05460]
* KITLG (103587175): kit ligand isoform X1 [K05461]
* EFNA5 (103605022): ephrin-A5 [K05462]
* EFNA3 (103608309): ephrin-A3 isoform X1 [K05462]
* EFNA4 (103608324): ephrin-A4 isoform X1 [K05462]
* EFNA1 (103608346): ephrin-A1 [K05462]
* ANGPT1 (103588087): angiopoietin-1 isoform X1 [K05465]
* ANGPT2 (103589952): angiopoietin-2 isoform X1 [K05466]
* 103611005: angiopoietin 4 [K05467]
* MAGI2 (103594345): atrophin-1 interacting protein 1 [K05629]
* MAGI1 (103595319): atrophin-1 interacting protein 3 (BAI1-associated protein 1) [K05631]
* CDH1 (103585943): cadherin-1 [K05689]
* CTNND1 (103596315): catenin delta-1 isoform X1 [K05690]
* ACTG1 (103587384): actin, cytoplasmic 2 [K05692]
* 103593038: actin, cytoplasmic 1 [K05692]
* SRC (103592660): proto-oncogene tyrosine-protein kinase Src isoform X1 [K05704; EC 2.7.10.2]
* ITGAL (103609616): integrin alpha-L isoform X1 [K05718]
* ITGB1 (103601646): integrin beta-1 [K05719]
* VAV3 (103597255): guanine nucleotide exchange factor VAV3 [K05730]
* VAV1 (103599527): proto-oncogene vav [K05730]
* VAV2 (103607777): guanine nucleotide exchange factor VAV2 [K05730]
* TIAM1 (103585520): T-lymphoma invasion and metastasis-inducing protein 1 [K05731]
* ENAH (103586691): protein enabled homolog [K05746]
* PFN1 (103588428): profilin-1 [K05759]
* PFN3 (103594907): profilin-3 [K05759]
* 103608474: profilin-2-like [K05759]
* PFN4 (103609374): profilin-4 isoform X1 [K05759]
* PLCB3 (103586228): 1-phosphatidylinositol 4,5-bisphosphate phosphodiesterase beta-3 [K05858; EC 3.1.4.11]
* 103588545: 1-phosphatidylinositol 4,5-bisphosphate phosphodiesterase beta-2-like [K05858; EC 3.1.4.11]
* 103591300: 1-phosphatidylinositol 4,5-bisphosphate phosphodiesterase beta-2 isoform X1 [K05858; EC 3.1.4.11]
* PLCB1 (103596484): LOW QUALITY PROTEIN: 1-phosphatidylinositol 4,5-bisphosphate phosphodiesterase beta-1 [K05858; EC 3.1.4.11]
* PLCB4 (103606378): 1-phosphatidylinositol 4,5-bisphosphate phosphodiesterase beta-4 [K05858; EC 3.1.4.11]
* PRKCI (103593201): protein kinase C iota type [K06069; EC 2.7.11.13]
* PRKD2 (103592985): serine/threonine-protein kinase D2 [K06070; EC 2.7.11.13]
* PRKD3 (103603678): serine/threonine-protein kinase D3 [K06070; EC 2.7.11.13]
* PRKD1 (103604493): serine/threonine-protein kinase D1 [K06070; EC 2.7.11.13]
* FARP2 (103595363): FERM, RhoGEF and pleckstrin domain-containing protein 2 [K06082]
* 103609389: FERM, RhoGEF and pleckstrin domain protein 2 [K06082]
* PARD6B (103585053): partitioning defective 6 homolog beta [K06093]
* 103586292: partitioning defective 6 homolog alpha [K06093]
* PARD6A (103586311): partitioning defective 6 homolog alpha [K06093]
* PARD6G (103610248): partitioning defective 6 homolog gamma [K06093]
* 103605271: membrane-associated guanylate kinase-related [K06112]
* TLN1 (103594553): talin-1 [K06271]
* 103608330: talin-2 [K06271]
* VASP (103594528): vasodilator-stimulated phosphoprotein [K06274]
* 103581226: Rap guanine nucleotide exchange factor 1 [K06277]
* 103605897: Rap guanine nucleotide exchange factor 1 [K06277]
* RAPGEF1 (103608102): rap guanine nucleotide exchange factor 1 [K06277]
* ITGAM (103610124): integrin alpha-M [K06461]
* ITGB2 (103599334): integrin beta-2 [K06464]
* ITGA2B (103606240): integrin alpha-IIb [K06476]
* ITGB3 (103603628): integrin beta-3 [K06493]
* LCP2 (103601494): lymphocyte cytosolic protein 2 [K07361]
* LAT (103595586): linker for activation of T-cells family member 1 isoform X1 [K07362]
* KRAS (103599501): GTPase KRas [K07827]
* NRAS (103589329): GTPase NRas [K07828]
* RRAS (103592600): ras-related protein R-Ras [K07829]
* MRAS (103604133): ras-related protein M-Ras isoform X1 [K07831]
* 103596226: ras-related protein Ral-A-like [K07834]
* RALB (103602525): ras-related protein Ral-B [K07835]
* RAP1B (103595400): ras-related protein Rap-1b [K07836]
* RAC2 (103606391): ras-related C3 botulinum toxin substrate 2 [K07860]
* RAC3 (103593345): ras-related C3 botulinum toxin substrate 3 [K07861]
* SIPA1 (103595333): signal-induced proliferation-associated gene 1 [K08013]
* 103595451: Rap guanine nucleotide exchange factor 3 [K08014]
* RASSF5 (103590777): ras association domain-containing protein 5 [K08015]
* RAPGEF2 (103595406): rap guanine nucleotide exchange factor 2 isoform X1 [K08018]
* RAPGEF5 (103604366): Rap guanine nucleotide exchange factor 5 [K08019]
* ADCY1 (103599611): adenylate cyclase type 1 [K08041; EC 4.6.1.1]
* ADCY2 (103597918): adenylate cyclase type 2 [K08042; EC 4.6.1.1]
* ADCY3 (103588815): adenylate cyclase type 3 [K08043; EC 4.6.1.1]
* ADCY4 (103590144): adenylate cyclase type 4 isoform X1 [K08044; EC 4.6.1.1]
* ADCY5 (103588664): adenylate cyclase type 5 [K08045; EC 4.6.1.1]
* ADCY6 (103588863): adenylate cyclase type 6 [K08046; EC 4.6.1.1]
* 103583204: adenylate cyclase type 7-like [K08047; EC 4.6.1.1]
* ADCY7 (103594947): adenylate cyclase type 7 [K08047; EC 4.6.1.1]
* ADCY8 (103591872): adenylate cyclase type 8 [K08048; EC 4.6.1.1]
* ADCY9 (103591384): adenylate cyclase type 9 [K08049; EC 4.6.1.1]
* 103581819: ral-GDS-related protein-like [K08732]
* RALGDS (103582164): ral guanine nucleotide dissociation stimulator [K08732]
* 103582933: T cell receptor alpha chain V region [K10784]
* 103604227: T cell receptor alpha chain V region [K10784]
* 103605353: T-cell receptor beta chain V region [K10785]
* RASGRP2 (103590620): RAS guanyl-releasing protein 2 [K12361]
* 103586838: RAS guanyl-releasing protein 3 [K12362]
* 103597236: RAS guanyl-releasing protein 3 [K12362]
* ARAP3 (103587910): arf-GAP with Rho-GAP domain, ANK repeat and PH domain-containing protein 3 [K12490]
* THBS1 (103585203): thrombospondin-1 [K16857]
* VEGFB (103586230): vascular endothelial growth factor B [K16858]
* PGF (103586269): placenta growth factor isoform X1 [K16859]
* PDGFB (103600468): platelet-derived growth factor subunit B isoform X1 [K17386]
* DOCK4 (103588026): dedicator of cytokinesis protein 4 [K17697]
* FYB1 (103587102): FYN binding protein [K17698]
* SKAP1 (103601683): src kinase associated phosphoprotein 1 [K17699]
* RAP1GAP (103601382): RAP1 GTPase activating protein 1 [K17700]
* SIPA1L1 (103594122): signal-induced proliferation-associated 1 like protein 1 [K17701]
* SIPA1L2 (103607218): signal-induced proliferation-associated 1 like protein 2 [K17702]
* 103593005: signal-induced proliferation-associated 1 like protein 3 [K17703]
* APBB1IP (103600688): amyloid beta A4 precursor protein-binding family B member 1-interacting protein [K17704]
* KRIT1 (103590064): krev interaction trapped protein 1 [K17705]
* RGS14 (103594905): regulator of G-protein signaling 14 [K17706]
* FGF1 (103590682): fibroblast growth factor 1 isoform X1 [K18496]
* 103610061: protein kinase C zeta type [K18952; EC 2.7.11.13]
* PRKCB (103592574): protein kinase C beta type isoform X1 [K19662; EC 2.7.11.13]
* 103583388: protein kinase C gamma type [K19663; EC 2.7.11.13]
* PRKCG (103599669): protein kinase C gamma type [K19663; EC 2.7.11.13]
* FGF23 (103603960): fibroblast growth factor 23 [K22428]
* FGF21 (103587751): fibroblast growth factor 21 [K22429]
* FGF19 (103604091): fibroblast growth factor 19 [K22603]
* EVL (103606265): Ena/VASP-like protein [K23487]

Name of this pathway: Rap1 signaling pathway - Galeopterus variegatus (Sunda flying lemur)
KEGG pathway gvr04015
Class: Environmental Information Processing > Signal transduction
